Nucleotide Salvage Pathway in Porphyromonas cangingivalis JCM 15983
Subsystem of EMBL GEMs Porphyromonas cangingivalis JCM 15983, a genome-scale metabolic model of Porphyromonas cangingivalis JCM 15983. It holds 77 reactions and 31 genes.
The model file names no subsystems; reactions are grouped by the subsystem or pathway that their identifiers have in BiGG, VMH, KEGG or MetaCyc, so a group may be only a fragment of its pathway.

reaction | equation | compartment | EC | gene rule | PMID
Adentylate kinase (GTP) | AMP + GTP ⇌ ADP + GDP | cytosol | 2.7.4.4 | - | -
ADPribose diphosphatase | ADPribose + H2O → AMP + 2 H+ + Alpha-D-Ribose 5-phosphate | cytosol | 3.6.1.13 | WP_025836885.1 | -
Ap4A synthetase | 2 ATP + H+ → P1,P4-Bis(5'-adenosyl) tetraphosphate + Diphosphate | cytosol | 2.7.7 | WP_078735612.1 | -
Ap4A hydrolase | P1,P4-Bis(5'-adenosyl) tetraphosphate + H2O → 2 ADP + 2 H+ | cytosol | 3.6.1.41 | - | -
CMP nucleosidase | CMP + H2O → Cytosine + Alpha-D-Ribose 5-phosphate | cytosol | 3.2.2.10 | - | -
Cytosine deaminase | Cytosine + H+ + H2O → Ammonium + Uracil | cytosol | 3.5.4.1 | WP_025836779.1 | -
Dihydrouracil dehydrogenase (NAD) | 5,6-dihydrouracil + NAD+ ⇌ H+ + NADH + Uracil | cytosol | 1.3.1.1 | - | -
Deoxyuridine phosphorylase | Deoxyuridine + Phosphate ⇌ 2-Deoxy-D-ribose 1-phosphate + Uracil | cytosol | 2.4.2.4 | WP_025838503.1 | -
Purine-nucleoside phosphorylase (Deoxyadenosine) | Deoxyadenosine + Phosphate ⇌ 2-Deoxy-D-ribose 1-phosphate + Adenine | cytosol | 2.4.2.1 | WP_025838503.1 or WP_025839085.1 | -
Purine-nucleoside phosphorylase (Deoxyguanosine) | Deoxyguanosine + Phosphate ⇌ 2-Deoxy-D-ribose 1-phosphate + Guanine | cytosol | 2.4.2.4 | WP_025838503.1 or WP_025839085.1 | -
Purine-nucleoside phosphorylase (Deoxyinosine) | Deoxyinosine + Phosphate ⇌ 2-Deoxy-D-ribose 1-phosphate + Hypoxanthine | cytosol | 2.4.2.4 | WP_025838503.1 or WP_025839085.1 | -
Thymidine phosphorylase | Phosphate + Thymidine ⇌ 2-Deoxy-D-ribose 1-phosphate + Thymine | cytosol | 2.4.2.4 | - | -
Hypoxanthine phosphoribosyltransferase (Hypoxanthine) | Hypoxanthine + 5-Phospho-alpha-D-ribose 1-diphosphate → IMP + Diphosphate | cytosol | 2.4.2.8 | WP_025838968.1 | -
5'-nucleotidase (IMP) | H2O + IMP → Inosine + Phosphate | cytosol | 3.1.3.5 | WP_081775598.1 | -
Purine-nucleoside phosphorylase (Inosine) | Inosine + Phosphate ⇌ Hypoxanthine + Alpha-D-Ribose 1-phosphate | cytosol | 2.4.2.15 | WP_025838503.1 or WP_025839085.1 | -
Purine-nucleoside phosphorylase (Adenosine) | Adenosine + Phosphate ⇌ Adenine + Alpha-D-Ribose 1-phosphate | cytosol | 2.4.2.1 | WP_025838503.1 or WP_025839085.1 | -
Purine-nucleoside phosphorylase (Guanosine) | Guanosine + Phosphate ⇌ Guanine + Alpha-D-Ribose 1-phosphate | cytosol | 2.4.2.15 | WP_025838503.1 or WP_025839085.1 | -
Guanine phosphoribosyltransferase | Guanine + 5-Phospho-alpha-D-ribose 1-diphosphate → GMP + Diphosphate | cytosol | 2.4.2.8 | WP_025838968.1 | -
Guanylate kinase (GMP:ATP) | ATP + GMP ⇌ ADP + GDP | cytosol | 2.7.4.8 | WP_025837990.1 | -
5'-nucleotidase (GMP) | GMP + H2O → Guanosine + Phosphate | cytosol | 3.1.3.5 | WP_051522784.1 or WP_081775598.1 | -
Purine-nucleoside phosphorylase (Xanthosine) | Phosphate + Xanthosine ⇌ Alpha-D-Ribose 1-phosphate + Xanthine | cytosol | 2.4.2.1 | WP_025838503.1 or WP_025839085.1 | -
Xanthine phosphoribosyltransferase | 5-Phospho-alpha-D-ribose 1-diphosphate + Xanthine → Diphosphate + Xanthosine 5'-phosphate | cytosol | 2.4.2.8 | WP_025838977.1 | -
5'-nucleotidase (XMP) | H2O + Xanthosine 5'-phosphate → Phosphate + Xanthosine | cytosol | 3.1.3.5 | WP_051522784.1 or WP_081775598.1 | -
Uracil phosphoribosyltransferase | 5-Phospho-alpha-D-ribose 1-diphosphate + Uracil → Diphosphate + UMP | cytosol | 2.4.2.9 | WP_025837719.1 | -
5'-nucleotidase (UMP) | H2O + UMP → Phosphate + Uridine | cytosol | 3.1.3.5 | WP_025839336.1 or WP_051522784.1 or WP_081775598.1 | -
Uridine kinase  ATPUridine | ATP + Uridine → ADP + H+ + UMP | cytosol | 2.7.1.48 | WP_025837956.1 or WP_025838778.1 | -
UMP kinase | ATP + UMP ⇌ ADP + UDP | cytosol | 2.7.4.4 | WP_025837831.1 or WP_025838230.1 or WP_025838521.1 | -
Uridine kinase (GTP:Uridine) | GTP + Uridine → GDP + H+ + UMP | cytosol | 2.7.1.48 | WP_025837956.1 or WP_025838778.1 | -
Cytidylate kinase (CMP) | ATP + CMP ⇌ ADP + CDP | cytosol | 2.7.4.25 | WP_025837831.1 or WP_025838230.1 | -
Ribonucleoside-diphosphate reductase (CDP) | CDP + Reduced thioredoxin → DCDP + H2O + Oxidized thioredoxin | cytosol | 1.17.4.1 | WP_025837678.1 | -
Cytidylate kinase (dCMP) | ATP + DCMP ⇌ ADP + DCDP | cytosol | 2.7.4.25 | WP_025837831.1 | -
Diguanylate cyclase | 2 GTP → 2 Diphosphate + Cyclic diguanosine monophosphate | cytosol | - | WP_025836768.1 or WP_025837170.1 or WP_081775642.1 | -
Linear diguanylate phosphodiesterase | H2O + 5-Phosphoguanylyl(3->5)guanosine → 2 GMP + H+ | cytosol | - | - | -
Nucleoside-diphosphate kinase (ATP:UDP) | ATP + UDP ⇌ ADP + UTP | cytosol | 2.7.4.6 | - | -
Nucleoside triphosphate pyrophosphorylase (utp) | H2O + UTP → H+ + Diphosphate + UMP | cytosol | 3.6.1.8 | WP_025839495.1 | -
Ribonucleoside triphosphate reductase  UTP | Reduced thioredoxin + UTP → DUTP + H2O + Oxidized thioredoxin | cytosol | 1.17.4.2 | WP_025837918.1 | -
DUTP diphosphatase | DUTP + H2O → DUMP + H+ + Diphosphate | cytosol | 3.6.1.23 | WP_025837078.1 | -
5'-nucleotidase (dUMP) | DUMP + H2O → Deoxyuridine + Phosphate | cytosol | 3.1.3.89 | WP_025839336.1 or WP_051522784.1 or WP_081775598.1 | -
Deoxyuridine kinase (ATP:Deoxyuridine) | ATP + Deoxyuridine → ADP + DUMP + H+ | cytosol | 2.7.1.21 | WP_025836705.1 | -
Thymidylate synthase | DUMP + 5,10-Methylenetetrahydrofolate → 7,8-Dihydrofolate + DTMP | cytosol | 2.1.1.45 | WP_025839546.1 | -
DTMP kinase | ATP + DTMP ⇌ ADP + DTDP | cytosol | 2.7.4.9 | - | -
Nucleoside-diphosphate kinase (ATP:dTDP) | ATP + DTDP ⇌ ADP + DTTP | cytosol | 2.7.4.6 | - | -
Nucleoside triphosphate pyrophosphorylase (dttp) | DTTP + H2O → DTMP + H+ + Diphosphate | cytosol | 3.6.1.19 | WP_025839495.1 | -
5'-nucleotidase (dTMP) | DTMP + H2O → Phosphate + Thymidine | cytosol | 3.1.3.89 | WP_025839336.1 or WP_051522784.1 or WP_081775598.1 | -
Thymidine kinase (ATP:thymidine) | ATP + Thymidine → ADP + DTMP + H+ | cytosol | 2.7.1.21 | WP_025836705.1 | -
Uridylate kinase (dUMP) | ATP + DUMP ⇌ ADP + DUDP | cytosol | 2.7.4.9 | WP_025837831.1 or WP_025838521.1 | -
Nicotinate-nucleotide adenylyltransferase | ATP + H+ + Nicotinate D-ribonucleotide ⇌ Deamino-NAD+ + Diphosphate | cytosol | 2.7.7.18 | WP_025837988.1 | -
5'-nucleotidase (UMP) | H2O + UMP → Phosphate + Uridine | periplasm | 3.1.3.5 | WP_081775598.1 | -
5'-nucleotidase (CMP) | CMP + H2O → Cytidine + Phosphate | cytosol | 3.1.3.91 | WP_025837658.1 or WP_051522784.1 or WP_081775598.1 | -
ATP:cytidine 5'-phosphotransferase | ATP + Cytidine → ADP + CMP + H+ | cytosol | 2.7.1.48 | WP_025837956.1 | -
Cytidine kinase (GTP) | Cytidine + GTP → CMP + GDP + H+ | cytosol | 2.7.1.48 | WP_025837956.1 or WP_025838778.1 | -
5'-nucleotidase (AMP) | AMP + H2O → Adenosine + Phosphate | cytosol | 3.1.3.5 | WP_025837658.1 or WP_051522784.1 or WP_081775598.1 | -
Nucleoside-triphosphatase (ITP) | H2O + ITP → H+ + IDP + Phosphate | cytosol | 3.6.1.5 | WP_025838516.1 | -
Nucleoside-triphosphatase (GTP) | GTP + H2O → GDP + H+ + Phosphate | cytosol | 3.6.5.6 | WP_025838516.1 | -
Nucleoside-triphosphatase (CTP) | CTP + H2O → CDP + H+ + Phosphate | cytosol | 3.6.1.5 | WP_025838516.1 | -
Nucleoside triphosphate pyrophosphorylase (gtp) | GTP + H2O → GMP + H+ + Diphosphate | cytosol | 3.6.1.8 | WP_025839495.1 | -
Nucleoside triphosphate pyrophosphorylase (ctp) | CTP + H2O → CMP + H+ + Diphosphate | cytosol | 3.6.1.8 | WP_025839495.1 | -
Nucleoside triphosphate pyrophosphorylase (atp) | ATP + H2O → AMP + H+ + Diphosphate | cytosol | 3.6.1.8 | WP_025839495.1 | -
Pyruvate kinase(3) | GDP + H+ + Phosphoenolpyruvate → GTP + Pyruvate | cytosol | 2.7.1.40 | - | -
Ribonucleoside-diphosphate reductase (ADP) | ADP + Reduced thioredoxin → DADP + H2O + Oxidized thioredoxin | cytosol | 1.17.4.1 | WP_025837678.1 | -
Ribonucleoside-diphosphate reductase (GDP) | GDP + Reduced thioredoxin → DGDP + H2O + Oxidized thioredoxin | cytosol | 1.17.4.1 | WP_025837678.1 | -
Deoxyguanylate kinase (dGMP:ATP) | ATP + DGMP ⇌ ADP + DGDP | cytosol | 2.7.4.8 | WP_025837990.1 | -
Ribonucleoside-diphosphate reductase (UDP) | Reduced thioredoxin + UDP → DUDP + H2O + Oxidized thioredoxin | cytosol | 1.17.4.1 | WP_025837678.1 | -
Ribonucleoside triphosphate reductase  ATP | ATP + Reduced thioredoxin → DATP + H2O + Oxidized thioredoxin | cytosol | 1.17.4.2 | WP_025837918.1 | -
DATP amine hydrolysis (spontaneous) | DATP + H+ + H2O → DITP + Ammonium | cytosol | - | none (spontaneous) | -
Nucleoside triphosphate pyrophosphorylase (ditp) | DITP + H2O → DIMP + H+ + Diphosphate | cytosol | 3.6.1.66 | WP_036853424.1 | -
5'-nucleotidase (dIMP) | DIMP + H2O → Deoxyinosine + Phosphate | cytosol | - | - | -
Nucleoside triphosphate pyrophosphorylase (datp) | DATP + H2O → DAMP + H+ + Diphosphate | cytosol | 3.6.1.19 | WP_025839495.1 | -
5'-nucleotidase (dAMP) | DAMP + H2O → Deoxyadenosine + Phosphate | cytosol | 3.1.3.89 | WP_051522784.1 or WP_081775598.1 | -
Deoxyadenosine deaminase | Deoxyadenosine + H+ + H2O → Deoxyinosine + Ammonium | cytosol | 3.5.4.4 | - | -
Ribonucleoside triphosphate reductase  GTP | GTP + Reduced thioredoxin → DGTP + H2O + Oxidized thioredoxin | cytosol | 1.17.4.2 | WP_025837918.1 | -
Nucleoside triphosphate pyrophosphorylase (dgtp) | DGTP + H2O → DGMP + H+ + Diphosphate | cytosol | 3.6.1.19 | WP_025839495.1 | -
5'-nucleotidase (dGMP) | DGMP + H2O → Deoxyguanosine + Phosphate | cytosol | 3.1.3.89 | WP_051522784.1 or WP_081775598.1 | -
Nucleoside triphosphate tripolyhydrolase | DGTP + H2O → Deoxyguanosine + Inorganic triphosphate | cytosol | 3.1.5.1 | WP_025838734.1 | -
Ribonucleoside triphosphate reductase  CTP | CTP + Reduced thioredoxin → DCTP + H2O + Oxidized thioredoxin | cytosol | 1.17.4.2 | WP_025837918.1 | -
Nucleoside triphosphate pyrophosphorylase (dctp) | DCTP + H2O → DCMP + H+ + Diphosphate | cytosol | 3.6.1.65 | WP_025839495.1 | -
5'-nucleotidase (dCMP) | DCMP + H2O → Deoxycytidine + Phosphate | cytosol | 3.1.3.89 | WP_051522784.1 or WP_081775598.1 | -

Genes: WP_025836885.1, WP_078735612.1, WP_025836779.1, WP_025837956.1, WP_025838778.1, WP_025837831.1, WP_025838230.1, WP_025837990.1, WP_025836768.1, WP_025837170.1, WP_081775642.1, WP_025836705.1, WP_025838503.1, WP_025837078.1, WP_025838968.1, WP_025837988.1, WP_025839336.1, WP_051522784.1, WP_081775598.1, WP_025837658.1, WP_025838516.1, WP_025839495.1, WP_036853424.1, WP_025838734.1, WP_025839085.1, WP_025837678.1, WP_025837918.1, WP_025839546.1, WP_025838521.1, WP_025837719.1, WP_025838977.1